ORGLA09G0036000 targets (part 5 of 5)
Oryza glaberrima, PlantRegMap

Method: promoter motif matches that lie in conserved elements or pass the FunTFBS conservation filter

Targets with a motif in a conserved element, continued:
ORGLA04G0142000, ORGLA01G0343800, ORGLA01G0051700, ORGLA07G0130400, EPlOGLG00000001171, ORGLA02G0007100, EPlOGLG00000023104, ORGLA06G0050700, ORGLA05G0045000, ORGLA04G0192800, ORGLA08G0000300, EPlOGLG00000013187, EPlOGLG00000009242, ORGLA03G0220900, ORGLA09G0042800, ORGLA08G0131900, EPlOGLG00000038834, ORGLA06G0187400, ORGLA01G0283800, ORGLA09G0059300, ORGLA07G0154300, ORGLA05G0000400, ORGLA10G0023900, ORGLA06G0223700, ORGLA01G0231800,
ORGLA04G0150700, ORGLA02G0011600, EPlOGLG00000041030, ORGLA05G0057600, ORGLA06G0067500, ORGLA02G0249800, ORGLA09G0014400, ORGLA07G0258300, ORGLA03G0329200, EPlOGLG00000001635, ORGLA05G0213400, EPlOGLG00000029987, ORGLA01G0401000, ORGLA09G0148000, EPlOGLG00000023942, EPlOGLG00000013369, ORGLA01G0248800, ORGLA04G0092300, ORGLA01G0175400, ORGLA03G0111900, ORGLA09G0163500, ORGLA01G0286700, ORGLA12G0165800, ORGLA01G0236900, ORGLA03G0147200,
ORGLA04G0070600, ORGLA03G0207600, EPlOGLG00000020044, ORGLA04G0138800, ORGLA06G0094900, EPlOGLG00000010772, ORGLA02G0072200, ORGLA11G0028200, ORGLA01G0300100, ORGLA05G0009200, EPlOGLG00000027819, EPlOGLG00000002351, ORGLA03G0072500, ORGLA03G0070100, ORGLA01G0239300, EPlOGLG00000018300, ORGLA03G0385000, ORGLA06G0153600, ORGLA09G0074600, EPlOGLG00000033765, EPlOGLG00000031135, ORGLA06G0038900, ORGLA06G0200600, ORGLA12G0144600, EPlOGLG00000012997,
EPlOGLG00000001839, ORGLA04G0145800, ORGLA03G0328600, ORGLA01G0230700, ORGLA06G0075000, ORGLA07G0204400, ORGLA06G0296200, ORGLA07G0110200, ORGLA02G0263100, ORGLA01G0070500, ORGLA09G0055800, EPlOGLG00000014921, ORGLA10G0150300, ORGLA07G0259300, ORGLA07G0002300, ORGLA03G0044600, ORGLA01G0328300, EPlOGLG00000003103, ORGLA05G0102100, ORGLA07G0143900, ORGLA01G0327900, ORGLA09G0076700, ORGLA03G0041100, ORGLA04G0123600, ORGLA06G0093800,
ORGLA06G0225200, ORGLA04G0248000, ORGLA03G0235700, ORGLA03G0157100, ORGLA05G0164000, ORGLA03G0110500, ORGLA04G0189400, ORGLA10G0103200, EPlOGLG00000027064, ORGLA08G0171100, ORGLA01G0229000, ORGLA07G0191900, ORGLA03G0104200, ORGLA12G0067400, ORGLA01G0166900, ORGLA03G0167400, ORGLA02G0257600, ORGLA07G0034600, EPlOGLG00000041022, ORGLA07G0144400, ORGLA02G0266600, ORGLA02G0197000, ORGLA01G0054300, ORGLA09G0163000, ORGLA06G0083800,
ORGLA11G0064000, ORGLA03G0125300, ORGLA12G0182800, EPlOGLG00000008720, EPlOGLG00000001803, ORGLA03G0103800, ORGLA02G0169300, ORGLA02G0264300, EPlOGLG00000001920, ORGLA03G0139700, ORGLA10G0022300, ORGLA02G0072700, ORGLA02G0244400, EPlOGLG00000016461, ORGLA02G0005300, ORGLA01G0164000, ORGLA11G0109000, ORGLA01G0206800, EPlOGLG00000033010, ORGLA05G0206600, ORGLA03G0158300, ORGLA07G0105400, ORGLA11G0130900, ORGLA10G0099300, ORGLA10G0030100,
ORGLA02G0048300, ORGLA08G0116500, ORGLA01G0103100, ORGLA01G0244800, ORGLA01G0405200, ORGLA05G0108200, ORGLA06G0127400, EPlOGLG00000037935, ORGLA05G0202900, ORGLA12G0151900, ORGLA03G0218100, ORGLA03G0071500, ORGLA01G0103800, ORGLA02G0198000, ORGLA02G0237800, ORGLA07G0148900, ORGLA06G0102600, ORGLA08G0189700, ORGLA05G0214400, EPlOGLG00000007236, ORGLA09G0000700, EPlOGLG00000019239, ORGLA02G0323300, ORGLA04G0220000, ORGLA07G0061400,
ORGLA02G0246000, ORGLA06G0168300, ORGLA03G0114500, ORGLA02G0161400, ORGLA12G0039200, ORGLA06G0166700, ORGLA03G0215900, ORGLA11G0212100, ORGLA03G0339500, ORGLA02G0241900, ORGLA01G0402900, ORGLA01G0293000, ORGLA03G0335700, ORGLA05G0139200, MLO, ORGLA03G0341300, EPlOGLG00000031346, ORGLA04G0118700, EPlOGLG00000035056, ORGLA01G0337500, ORGLA01G0174200, ORGLA04G0215800, EPlOGLG00000017425, ORGLA02G0056600, ORGLA08G0023600,
ORGLA03G0284900, ORGLA02G0101400, ORGLA12G0199500, ORGLA01G0072300, ORGLA07G0196700, ORGLA04G0166000, ORGLA03G0246000, ORGLA12G0161900, ORGLA05G0206100, ORGLA04G0154300, ORGLA08G0017100, ORGLA04G0122200, ORGLA06G0188000, ORGLA08G0100700, ORGLA02G0096100, ORGLA01G0233800, ORGLA06G0228800, ORGLA01G0060900, ORGLA08G0163900, ORGLA06G0034500, EPlOGLG00000016354, ORGLA04G0099800, ORGLA02G0240900, ORGLA03G0169500, ORGLA10G0148400,
ORGLA07G0064200, ORGLA04G0089100, EPlOGLG00000001906, ORGLA09G0041800, ORGLA05G0141000, ORGLA08G0219900, EPlOGLG00000003595, ORGLA03G0100300, ORGLA02G0072800, EPlOGLG00000025431, ORGLA05G0185600, ORGLA08G0192900, ORGLA07G0147400, ORGLA08G0191600, ORGLA07G0186000, ORGLA02G0145700, ORGLA08G0005500, ORGLA04G0112000, ORGLA08G0071700, EPlOGLG00000010492, ORGLA06G0211300, ORGLA01G0043600, ORGLA04G0210800, EPlOGLG00000020053, ORGLA03G0260300,
ORGLA11G0004900, ORGLA01G0156400, ORGLA05G0126500, ORGLA03G0321700, ORGLA09G0035800, ORGLA05G0108800, ORGLA05G0159400, ORGLA04G0174700, ORGLA06G0132800, ORGLA02G0054600, ORGLA08G0041300, ORGLA05G0006400, ORGLA08G0193900, ORGLA05G0170600, ORGLA10G0000600, ORGLA02G0211200, ORGLA03G0015200, ORGLA01G0380500, ORGLA09G0153800, ORGLA11G0128700, ORGLA11G0209600, ORGLA05G0126900, ORGLA05G0131200, ORGLA01G0210300, ORGLA08G0187700,
ORGLA03G0066600, ORGLA03G0226300, ORGLA04G0084800, ORGLA02G0017500, ORGLA01G0230800, ORGLA06G0015000, ORGLA03G0366000, ORGLA10G0098100, ORGLA08G0132700, ORGLA02G0272100, ORGLA06G0184800, ORGLA01G0206300, ORGLA03G0134400, ORGLA10G0147000, ORGLA03G0302000, ORGLA01G0334200, ORGLA07G0016300, ORGLA10G0138300, EPlOGLG00000012681, EPlOGLG00000040941, ORGLA09G0116000, EPlOGLG00000009479, ORGLA11G0040500, ORGLA06G0069800, ORGLA08G0183700,
ORGLA03G0065900, EPlOGLG00000022587, ORGLA06G0210800, ORGLA05G0154900, ORGLA06G0165000, ORGLA02G0173200, ORGLA02G0103800, ORGLA03G0174400, ORGLA03G0277600, EPlOGLG00000029193, ORGLA05G0123700, ORGLA04G0012000, ORGLA04G0050800, ORGLA03G0162700, ORGLA03G0020400, ORGLA01G0040400, ORGLA09G0095600, EPlOGLG00000030524, ORGLA03G0177800, ORGLA06G0214300, ORGLA09G0041700, ORGLA02G0341000, ORGLA02G0334900, ORGLA06G0230200, ORGLA09G0119900,
EPlOGLG00000032718, ORGLA09G0140000, ORGLA03G0081200, ORGLA05G0050600, ORGLA08G0118800, ORGLA02G0009600, ORGLA12G0148300, ORGLA01G0389300, ORGLA02G0133300, ORGLA05G0195000, ORGLA01G0340000, ORGLA05G0095300, ORGLA05G0090200, EPlOGLG00000025374, ORGLA11G0022800, EPlOGLG00000022078, ORGLA01G0171400, ORGLA06G0057700, ORGLA01G0033100, ORGLA07G0196900, ORGLA02G0208900, EPlOGLG00000016841, EPlOGLG00000017773, ORGLA06G0016700, EPlOGLG00000026742,
ORGLA06G0096400, ORGLA07G0009900, ORGLA02G0133900, ORGLA04G0007300, ORGLA10G0103800, ORGLA05G0080700, ORGLA03G0275400, ORGLA05G0150700, ORGLA01G0074200, ORGLA06G0212800, ORGLA03G0015700, ORGLA08G0041900, ORGLA01G0269400, EPlOGLG00000025442, ORGLA02G0065000, ORGLA01G0038600, EPlOGLG00000017953, ORGLA05G0176900, EPlOGLG00000012831, ORGLA01G0283500, ORGLA04G0164000, EPlOGLG00000040975, EPlOGLG00000013870, ORGLA06G0276200, ORGLA04G0092200,
ORGLA05G0230500, ORGLA04G0239400, ORGLA12G0130700, ORGLA07G0132500, EPlOGLG00000013050, EPlOGLG00000024019, EPlOGLG00000001788, ORGLA02G0231600, ORGLA04G0060000, ORGLA02G0258200, ORGLA01G0012100, ORGLA05G0102800, ORGLA02G0264400, ORGLA08G0031600, ORGLA03G0240600, ORGLA01G0338600, ORGLA03G0112800, ORGLA08G0225800, ORGLA09G0073500, ORGLA12G0037500, ORGLA02G0063700, ORGLA10G0125100, ORGLA07G0149400, ORGLA05G0143800, EPlOGLG00000029913,
ORGLA05G0113600, ORGLA04G0213500, ORGLA03G0256300, EPlOGLG00000031350, ORGLA01G0102600, ORGLA01G0350300, ORGLA10G0028200, ORGLA03G0302100, ORGLA03G0073200, ORGLA02G0277400, ORGLA04G0187200, ORGLA03G0211500, ORGLA02G0146600, ORGLA05G0136200, ORGLA07G0216800, ORGLA01G0046500, ORGLA01G0289500, ORGLA10G0145100, EPlOGLG00000020467, ORGLA01G0283000, ORGLA09G0131300, ORGLA12G0020900, EPlOGLG00000035313, ORGLA02G0001100, ORGLA11G0212800,
ORGLA03G0097200, ORGLA05G0154500, ORGLA08G0181700, ORGLA03G0355200, ORGLA09G0084600, ORGLA02G0031800, ORGLA03G0021900, ORGLA09G0144700, ORGLA01G0302700, ORGLA04G0035500, ORGLA04G0235200, EPlOGLG00000031770, ORGLA11G0124900, ORGLA12G0049400, ORGLA02G0020400, ORGLA01G0243900, ORGLA03G0072700, ORGLA07G0173500, ORGLA04G0207100, ORGLA11G0128900, ORGLA08G0218600, ORGLA10G0082100, EPlOGLG00000013446, EPlOGLG00000013234, ORGLA07G0066600,
ORGLA08G0232300, ORGLA09G0129200, ORGLA02G0173900, ORGLA08G0229400, ORGLA05G0158000, ORGLA02G0086500, ORGLA02G0015800, EPlOGLG00000019945, ORGLA12G0157400, ORGLA03G0112700, ORGLA03G0002800, ORGLA03G0134900, EPlOGLG00000024955, EPlOGLG00000026738, ORGLA09G0017500, ORGLA05G0099000, ORGLA06G0272800, ORGLA01G0188200, ORGLA09G0170900, ORGLA03G0117700, EPlOGLG00000028856, ORGLA09G0102200, ORGLA08G0201900, ORGLA03G0144800, ORGLA03G0162900,
ORGLA02G0336100, ORGLA03G0138800, ORGLA05G0237500, ORGLA03G0303400, ORGLA04G0162900, ORGLA12G0053300, EPlOGLG00000038156, ORGLA03G0162200, ORGLA03G0337100, ORGLA05G0053400, ORGLA02G0083000, ORGLA04G0138200, ORGLA12G0120300, EPlOGLG00000011331, ORGLA01G0130200, ORGLA08G0030400, ORGLA07G0201600, ORGLA02G0192700, EPlOGLG00000018796, ORGLA04G0278500, ORGLA03G0361200, ORGLA05G0073500, ORGLA04G0109500, ORGLA07G0096800, ORGLA01G0033000,
ORGLA09G0115700, ORGLA03G0014300, ORGLA08G0178800, ORGLA01G0320700, ORGLA03G0100400, EPlOGLG00000029517, ORGLA06G0067000, ORGLA08G0130900, EPlOGLG00000023793, ORGLA02G0151100, EPlOGLG00000024866, ORGLA03G0163200, EPlOGLG00000016140, ORGLA08G0160400, ORGLA06G0151300, ORGLA02G0042400, ORGLA09G0166700, ORGLA08G0030000, ORGLA01G0338100, ORGLA07G0016600, ORGLA04G0001500, ORGLA03G0261100, ORGLA11G0146300, ORGLA03G0228400, ORGLA02G0240700,
ORGLA12G0018400, ORGLA04G0175800, ORGLA04G0238200, ORGLA05G0123500, ORGLA06G0038800, ORGLA01G0372600, ORGLA04G0105900, ORGLA03G0066700, ORGLA01G0343300, EPlOGLG00000023988, ORGLA12G0035600, ORGLA05G0064500, ORGLA08G0141000, ORGLA12G0151100, ORGLA10G0127400, ORGLA11G0136300, ORGLA09G0122400, ORGLA03G0116800, ORGLA03G0145100, ORGLA03G0349200, ORGLA03G0109600, ORGLA09G0032400, ORGLA03G0058300, EPlOGLG00000035590, EPlOGLG00000040705,
ORGLA05G0112300, ORGLA05G0060300, ORGLA03G0250700, ORGLA07G0100200, ORGLA08G0162800, EPlOGLG00000009151, ORGLA03G0248000, ORGLA08G0129900, EPlOGLG00000006697, ORGLA03G0087700, ORGLA05G0201300, ORGLA02G0070000, ORGLA01G0249500, EPlOGLG00000041055, EPlOGLG00000038373, ORGLA03G0303300, ORGLA03G0128100, ORGLA05G0023000, ORGLA08G0188100, ORGLA02G0054900, EPlOGLG00000031476, ORGLA07G0039300, ORGLA05G0054000, eif(iso)4g, ORGLA02G0205300,
ORGLA07G0245800, ORGLA07G0259000, ORGLA06G0059800, ORGLA04G0158900, ORGLA07G0251100, ORGLA03G0382200, ORGLA03G0361300, EPlOGLG00000004877, ORGLA04G0267000, EPlOGLG00000035708, ORGLA01G0113400, ORGLA01G0333200, EPlOGLG00000033566, ORGLA02G0109500, ORGLA04G0103600, ORGLA12G0130000, ORGLA09G0068400, ORGLA06G0160700, EPlOGLG00000015139, ORGLA04G0038900, ORGLA07G0037000, ORGLA04G0211500, EPlOGLG00000020932, EPlOGLG00000025823, ORGLA08G0001200,
ORGLA01G0137900, EPlOGLG00000007410, ORGLA03G0107800, EPlOGLG00000019103, ORGLA01G0180700, ORGLA01G0394100, ORGLA04G0154100, EPlOGLG00000015990, ORGLA10G0082500, ORGLA06G0212500, ORGLA01G0364800, ORGLA09G0077400, ORGLA04G0197500, ORGLA06G0136800, ORGLA01G0055200, ORGLA03G0308200, ORGLA02G0277200, ORGLA11G0165400, ORGLA09G0087100, ORGLA10G0086200, ORGLA07G0015100, ORGLA03G0162500, ORGLA09G0152500, ORGLA02G0261100, ORGLA03G0380300,
ORGLA05G0094400, ORGLA02G0197700, EPlOGLG00000020189, ORGLA08G0107800, ORGLA02G0102800, ORGLA02G0258400, EPlOGLG00000040724, ORGLA02G0330400, ORGLA02G0009300, ORGLA04G0187900, EPlOGLG00000007463, ORGLA04G0109800, ORGLA03G0047400, ORGLA10G0137900, ORGLA12G0147700, ORGLA06G0131100, ORGLA05G0166000, ORGLA12G0116300, ORGLA08G0154100, ORGLA10G0072900, ORGLA04G0169900, ORGLA07G0208900, ORGLA02G0201900, ORGLA03G0367300, ORGLA11G0125000,
ORGLA06G0010600, ORGLA03G0073800, ORGLA01G0210400, ORGLA07G0260100, ORGLA11G0113400, ORGLA03G0186900, ORGLA11G0155300, ORGLA10G0112600, ORGLA04G0207900, ORGLA07G0115700, ORGLA03G0134500, ORGLA07G0245900, ORGLA09G0123100, ORGLA08G0156000, EPlOGLG00000040244, ORGLA03G0259600, EPlOGLG00000002367, ORGLA02G0268200, EPlOGLG00000025316, ORGLA10G0113000, EPlOGLG00000004256, EPlOGLG00000018528, ORGLA08G0103000, ORGLA10G0132600, EPlOGLG00000019900,
ORGLA04G0140200, ORGLA05G0158300, ORGLA04G0265100, ORGLA06G0236000, ORGLA10G0118400, EPlOGLG00000020169, ORGLA03G0302200, ORGLA03G0378700, ORGLA07G0157000, ORGLA04G0265600, ORGLA04G0234400, ORGLA10G0047500, ORGLA04G0077700, ORGLA09G0101200, ORGLA01G0361100, ORGLA01G0179600, ORGLA01G0053500, ORGLA03G0339300, ORGLA02G0327600, ORGLA05G0031700, ORGLA12G0165300, ORGLA07G0193300, ORGLA01G0149100, ORGLA08G0066900, ORGLA07G0266900,
ORGLA03G0160100, ORGLA04G0267200, ORGLA03G0382800, ORGLA01G0346000, ORGLA03G0256000, ORGLA08G0222100, ORGLA01G0023700, ORGLA11G0158900, ORGLA12G0020800, ORGLA02G0312500, ORGLA11G0136700, EPlOGLG00000016157, EPlOGLG00000001821, ORGLA05G0159900, ORGLA12G0137500, ORGLA02G0178400, ORGLA01G0145400, ORGLA01G0253500, ORGLA07G0187300, ORGLA03G0172800, ORGLA01G0178700, ORGLA11G0015100, ORGLA06G0240700, ORGLA04G0015300, ORGLA02G0194300,
ORGLA03G0097000, ORGLA06G0222900, ORGLA09G0092200, ORGLA02G0218400, EPlOGLG00000009841, ORGLA02G0238100, ORGLA12G0043700, ORGLA08G0195500, ORGLA02G0069100, EPlOGLG00000024001, ORGLA01G0393600, ORGLA04G0238700, ORGLA03G0228000, EPlOGLG00000038693, ORGLA01G0247100, ORGLA04G0242200, EPlOGLG00000038192, ORGLA01G0090300, ORGLA05G0219100, ORGLA01G0057500, ORGLA09G0144800, EPlOGLG00000019842, ORGLA08G0066200, ORGLA04G0246100, ORGLA11G0149500,
ORGLA04G0116300, ORGLA09G0141600, ORGLA01G0282600, ORGLA08G0003100, ORGLA10G0089200, ORGLA01G0347400, ORGLA03G0047300, ORGLA06G0247800, ORGLA02G0228600, ORGLA05G0224500, ORGLA04G0179200, EPlOGLG00000008005, ORGLA02G0313000, ORGLA02G0110700, ORGLA09G0095500, EPlOGLG00000023681, ORGLA02G0176200, ORGLA07G0160000, ORGLA06G0120100, ORGLA02G0314800, ORGLA05G0169600, ORGLA02G0138600, ORGLA03G0009000, ORGLA05G0196200, ORGLA02G0014000,
ORGLA01G0313200, ORGLA03G0056400, ORGLA06G0042200, ORGLA02G0209800, ORGLA04G0138000, ORGLA03G0305700, ORGLA04G0102300, ORGLA11G0034000, ORGLA12G0028800, ORGLA05G0089100, EPlOGLG00000016659, ORGLA08G0184800, ORGLA10G0137300, ORGLA04G0165000, ORGLA03G0012700, EPlOGLG00000020638, ORGLA07G0164700, ORGLA06G0167400, EPlOGLG00000015557, ORGLA01G0000200, ORGLA09G0134900, ORGLA04G0271000, ORGLA07G0109800, ORGLA09G0013200, ORGLA12G0133800,
ORGLA02G0360300, ORGLA05G0159100, ORGLA01G0041300, ORGLA03G0319000, ORGLA04G0119100, ORGLA02G0311800, ORGLA05G0145200, ORGLA06G0178200, ORGLA03G0197700, ORGLA06G0057800, ORGLA08G0070400, ORGLA06G0073500, ORGLA10G0138200, ORGLA06G0123600, EPlOGLG00000025481, ORGLA03G0183900, EPlOGLG00000025446, ORGLA11G0051900, ORGLA09G0125000, ORGLA07G0065900, ORGLA08G0007000, ORGLA09G0076200, ORGLA07G0207500, ORGLA07G0257500, ORGLA12G0042700,
ORGLA07G0267000, ORGLA08G0222400, EPlOGLG00000006001, EPlOGLG00000029441, EPlOGLG00000038644, ORGLA07G0168600, ORGLA09G0158100, ORGLA07G0223700, EPlOGLG00000032554, ORGLA08G0073000, ORGLA08G0073800, ORGLA08G0232100, EPlOGLG00000020167, ORGLA12G0203600, ORGLA08G0045600, ORGLA04G0240700, ORGLA03G0133100, ORGLA01G0321300, ORGLA08G0234400, ORGLA01G0301100, ORGLA02G0075300, ORGLA02G0014700, EPlOGLG00000017726, ORGLA06G0178000, ORGLA05G0124400,
EPlOGLG00000014362, ORGLA01G0270100, ORGLA03G0370000, ORGLA12G0202600, ORGLA02G0227000, ORGLA06G0180700, ORGLA11G0146400, EPlOGLG00000000781, ORGLA10G0143700, ORGLA10G0146200, ORGLA07G0196200, ORGLA11G0035300, ORGLA07G0214200, ORGLA06G0041500, ORGLA02G0113900, ORGLA02G0267500, ORGLA03G0327800, EPlOGLG00000020029, ORGLA01G0398500, ORGLA01G0253600, ORGLA01G0004800, ORGLA04G0184200, ORGLA03G0171400, ORGLA01G0272600, EPlOGLG00000041173,
EPlOGLG00000020282, ORGLA03G0050600, ORGLA06G0229600, ORGLA12G0116900, ORGLA02G0020800, EPlOGLG00000017558, EPlOGLG00000001591, ORGLA02G0065600, EPlOGLG00000002430, EPlOGLG00000022108, ORGLA11G0221200, ORGLA02G0249300, ORGLA03G0374600, ORGLA07G0054800, ORGLA07G0004300, ORGLA04G0263700, ORGLA12G0158900, ORGLA12G0001800, ORGLA10G0021500, ORGLA04G0234200, ORGLA07G0071000, ORGLA05G0051300, ORGLA01G0115900, ORGLA05G0212000, ORGLA11G0202700,
ORGLA01G0311500, EPlOGLG00000025741, EPlOGLG00000032197, ORGLA04G0270500, ORGLA01G0084700, ORGLA01G0214300, ORGLA01G0069600, ORGLA01G0287500, ORGLA07G0176400, ORGLA03G0409000, ORGLA01G0214600, ORGLA07G0130200, ORGLA06G0046000, ORGLA10G0098400, ORGLA11G0035000, ORGLA03G0252800, ORGLA09G0069600, ORGLA02G0119400, ORGLA03G0115300, ORGLA01G0097100, ORGLA03G0133900, ORGLA03G0183500, ORGLA01G0377500, EPlOGLG00000029337, EPlOGLG00000018936,
ORGLA08G0088200, EPlOGLG00000018983, ORGLA03G0157000, ORGLA01G0137000, ORGLA05G0048100, ORGLA05G0016100, ORGLA01G0264100, ORGLA12G0135800, EPlOGLG00000020689, ORGLA12G0054300, ORGLA07G0193800, ORGLA03G0077400, ORGLA08G0125800, ORGLA10G0083900, EPlOGLG00000039443, ORGLA02G0088400, ORGLA01G0176800, ORGLA12G0144000, ORGLA03G0129500, ORGLA01G0317500, ORGLA05G0183700, ORGLA05G0228100, EPlOGLG00000010300, ORGLA01G0244000, ORGLA07G0073500,
ORGLA09G0135600, ORGLA04G0086500, ORGLA12G0002600, EPlOGLG00000036645, ORGLA03G0346900, ORGLA08G0030800, ORGLA04G0166600, ORGLA02G0058700, EPlOGLG00000031345, ORGLA03G0121100, ORGLA03G0156500, ORGLA01G0095900, ORGLA03G0344500, EPlOGLG00000007525, ORGLA09G0162300, EPlOGLG00000010141, ORGLA03G0131300, ORGLA08G0177900, ORGLA12G0146800, EPlOGLG00000031987, ORGLA12G0128100, ORGLA02G0258600, ORGLA04G0201200, EPlOGLG00000021331, ORGLA03G0306000,
ORGLA03G0067900, ORGLA01G0044100, EPlOGLG00000016756, ORGLA07G0265800, ORGLA07G0141100, ORGLA03G0176300, ORGLA02G0231900, ORGLA01G0140000, ORGLA05G0248000, ORGLA09G0054900, ORGLA11G0006400, EPlOGLG00000017962, ORGLA12G0083300, ORGLA02G0044100, EPlOGLG00000029188, ORGLA06G0280000, ORGLA05G0112900, ORGLA08G0111900, EPlOGLG00000025440, ORGLA06G0191600, ORGLA05G0028900, ORGLA04G0269000, EPlOGLG00000004914, ORGLA06G0017300, ORGLA03G0012200,
ORGLA10G0133500, EPlOGLG00000041122, ORGLA06G0202700, ORGLA09G0164100, ORGLA02G0205100, ORGLA11G0082300, EPlOGLG00000024801, ORGLA04G0106000, ORGLA05G0171400, ORGLA03G0380900, ORGLA03G0229200, ORGLA06G0069700, ORGLA12G0197200, ORGLA06G0043100, ORGLA06G0018600, ORGLA02G0136300, ORGLA03G0107600, ORGLA03G0178800, ORGLA03G0343000, EPlOGLG00000027045, ORGLA08G0153500, ORGLA10G0112000, ORGLA03G0027800, ORGLA01G0405100, ORGLA02G0155200,
ORGLA02G0124900, ORGLA08G0118900, ORGLA02G0335700, EPlOGLG00000005178, ORGLA11G0056000, EPlOGLG00000005766, ORGLA11G0129500, EPlOGLG00000015753, ORGLA01G0170200, EPlOGLG00000032173, ORGLA04G0158000, ORGLA03G0363300, ORGLA09G0112100, ORGLA08G0083800, ORGLA04G0114100, EPlOGLG00000020039, ORGLA08G0157400, ORGLA08G0046400, ORGLA06G0145300, EPlOGLG00000029700, ORGLA05G0105700, ORGLA07G0140500, ORGLA12G0144700, ORGLA05G0202800, EPlOGLG00000018443,
ORGLA03G0064100, EPlOGLG00000020861, ORGLA02G0248900, ORGLA03G0373400, ORGLA01G0235100, ORGLA07G0218500, ORGLA03G0223700, ORGLA03G0370300, ORGLA07G0141000, ORGLA05G0004600, ORGLA05G0207900, ORGLA02G0305300, ORGLA06G0095600, ORGLA11G0146800, ORGLA03G0039300, ORGLA04G0048700, ORGLA11G0063800, ORGLA11G0020400, ORGLA04G0140800, ORGLA11G0134500, ORGLA03G0060500, ORGLA10G0023300, ORGLA05G0142300, ORGLA12G0037200, ORGLA01G0379000,
ORGLA03G0088500, ORGLA01G0380000, ORGLA04G0249900, ORGLA01G0215800, ORGLA10G0064800, ORGLA01G0205500, ORGLA04G0261600, ORGLA03G0108700, ORGLA07G0024500, ORGLA05G0047000, ORGLA12G0018000, ORGLA03G0362900, ORGLA02G0205000, ORGLA09G0120900, ORGLA09G0144200, ORGLA07G0189600, EPlOGLG00000026614, ORGLA02G0004800, EPlOGLG00000029675, ORGLA11G0166400, ORGLA01G0281200, ORGLA03G0331100, EPlOGLG00000012480, ORGLA10G0040000, ORGLA05G0013300,
ORGLA07G0147600, ORGLA08G0208900, ORGLA05G0184000, EPlOGLG00000024533, ORGLA04G0117600, ORGLA01G0208300, EPlOGLG00000022426, ORGLA05G0050100, ORGLA07G0035500, ORGLA06G0024400, ORGLA10G0083000, ORGLA02G0207600, EPlOGLG00000008960, ORGLA12G0121000, ORGLA05G0118300, ORGLA07G0005500, EPlOGLG00000025379, ORGLA08G0052300, ORGLA01G0245400, ORGLA08G0159800, EPlOGLG00000024614, ORGLA06G0009400, ORGLA01G0327800, ORGLA09G0098200, EPlOGLG00000012025,
ORGLA07G0245500, ORGLA04G0194300, ORGLA06G0174300, EPlOGLG00000020503, EPlOGLG00000026967, ORGLA08G0027500, ORGLA10G0120000, EPlOGLG00000017725, ORGLA12G0026500, ORGLA05G0189000, ORGLA01G0366500, ORGLA06G0014800, ORGLA01G0109600, ORGLA06G0060400, ORGLA12G0170300, ORGLA05G0074600, ORGLA01G0159900, ORGLA06G0140900, ORGLA01G0188700, ORGLA04G0228000, EPlOGLG00000029430, ORGLA06G0199600, EPlOGLG00000020268, ORGLA03G0151100, ORGLA04G0254200,
ORGLA08G0063900, ORGLA04G0176200, ORGLA04G0155100, ORGLA03G0098500, EPlOGLG00000015686, ORGLA02G0323800, ORGLA01G0306800, ORGLA10G0004500, ORGLA06G0011400, ORGLA05G0198500, ORGLA02G0178900, EPlOGLG00000031850, EPlOGLG00000016938, ORGLA02G0178600, EPlOGLG00000041063, ORGLA06G0230400, ORGLA03G0056600, ORGLA06G0223800, ORGLA05G0174900, EPlOGLG00000031430, EPlOGLG00000023609, ORGLA11G0097700, ORGLA02G0076900, ORGLA02G0274000, ORGLA03G0113100,
ORGLA02G0220600, ORGLA01G0199700, ORGLA04G0096600, ORGLA03G0104800, EPlOGLG00000006885, ORGLA07G0236600, ORGLA08G0114500, ORGLA03G0123200, ORGLA01G0303300, ORGLA07G0100300, EPlOGLG00000026367, ORGLA08G0231300, ORGLA01G0298000, EPlOGLG00000037163, ORGLA01G0395400, ORGLA11G0117400, ORGLA04G0070300, ORGLA02G0192000, EPlOGLG00000035521, ORGLA06G0010700, EPlOGLG00000027452, ORGLA12G0132700, ORGLA10G0120100, ORGLA03G0324900, ORGLA02G0319300,
EPlOGLG00000024139, ORGLA04G0161200, ORGLA12G0178300, ORGLA05G0149600, EPlOGLG00000013103, ORGLA06G0198000, ORGLA08G0170600, ORGLA01G0181900, ORGLA01G0115100, ORGLA06G0197800, ORGLA04G0147900, ORGLA02G0271400, ORGLA01G0280600, ORGLA04G0259200, ORGLA01G0186800, ORGLA01G0306500, ORGLA02G0122800, ORGLA04G0155400, ORGLA04G0059900, ORGLA01G0267000, ORGLA12G0113600, ORGLA03G0124700, ORGLA01G0305700, ORGLA01G0192900, ORGLA04G0247300,
ORGLA07G0136100, EPlOGLG00000035458, ORGLA08G0004200, ORGLA05G0214800, ORGLA06G0074400, ORGLA02G0076300, ORGLA06G0095300, ORGLA04G0210000, ORGLA03G0306200, ORGLA02G0285200, ORGLA03G0091200, ORGLA11G0032200, ORGLA10G0143800, ORGLA03G0210700, EPlOGLG00000015978, ORGLA04G0240200, ORGLA01G0274600, ORGLA06G0002400, EPlOGLG00000012481, ORGLA01G0338200, ORGLA08G0127000, ORGLA09G0109200, ORGLA06G0076900, EPlOGLG00000017742, ORGLA07G0007100,
ORGLA07G0096200, ORGLA02G0251000, ORGLA05G0108000, ORGLA05G0010200, ORGLA08G0022000, ORGLA06G0058200, ORGLA04G0153200, ORGLA01G0389200, ORGLA02G0202200, ORGLA03G0087400, ORGLA03G0283900, ORGLA03G0342900, ORGLA07G0116300, ORGLA07G0185100, ORGLA07G0118900, ORGLA10G0119000, EPlOGLG00000035846, ORGLA03G0024500, ORGLA02G0071900, EPlOGLG00000021302, ORGLA04G0142200, ORGLA06G0168400, ORGLA12G0139800, EPlOGLG00000035980, ORGLA03G0292500,
EPlOGLG00000031812, ORGLA03G0371300, ORGLA06G0128800, EPlOGLG00000039434, ORGLA06G0186800, ORGLA12G0135900, ORGLA04G0249600, ORGLA09G0108300, ORGLA08G0134400, ORGLA01G0289600, ORGLA04G0022700, ORGLA11G0129100, EPlOGLG00000031679, ORGLA07G0197200, ORGLA09G0088400, ORGLA05G0022200, ORGLA05G0195100, EPlOGLG00000017979, EPlOGLG00000002318, ORGLA04G0169300, ORGLA10G0073900, ORGLA02G0056100, ORGLA12G0016200, ORGLA08G0191100, ORGLA01G0073900,
ORGLA08G0173700, ORGLA05G0047900, ORGLA04G0210200, ORGLA03G0026400, ORGLA06G0209100, ORGLA07G0160200, EPlOGLG00000010916, ORGLA03G0381600, ORGLA07G0186200, ORGLA10G0014700, ORGLA08G0060200, ORGLA10G0094500, ORGLA05G0154600, ORGLA03G0129000, ORGLA05G0156200, ORGLA10G0085300, ORGLA07G0011900, ORGLA12G0075000, ORGLA02G0136200, ORGLA01G0183000, ORGLA06G0024700, ORGLA03G0103900, EPlOGLG00000029876, ORGLA01G0225700, ORGLA11G0026200,
ORGLA11G0070800, ORGLA08G0040200, ORGLA06G0065300, ORGLA07G0266300, ORGLA01G0294800, ORGLA09G0176800, ORGLA03G0341400, ORGLA10G0055600, ORGLA04G0133400, ORGLA01G0227100, EPlOGLG00000040382, ORGLA12G0117000, ORGLA10G0126300, ORGLA01G0207700, ORGLA07G0027400, ORGLA05G0110300, ORGLA05G0189500, ORGLA05G0156600, ORGLA06G0062700, EPlOGLG00000029800, ORGLA08G0130500, ORGLA01G0168300, ORGLA03G0009500, ORGLA01G0179100, EPlOGLG00000017358,
ORGLA05G0036500, ORGLA05G0050700, ORGLA01G0031900, EPlOGLG00000020054, EPlOGLG00000028637, EPlOGLG00000024576, ORGLA01G0106900, ORGLA08G0081600, ORGLA02G0000700, ORGLA01G0359600, ORGLA05G0204400, ORGLA10G0084900, ORGLA02G0061700, ORGLA03G0291000, ORGLA03G0322000, EPlOGLG00000030473, ORGLA03G0360500, ORGLA01G0296900, EPlOGLG00000016645, ORGLA05G0134700, ORGLA05G0048600, ORGLA10G0141000, ORGLA02G0004100, ORGLA01G0346600, ORGLA05G0142000,
ORGLA02G0290300, EPlOGLG00000022386, ORGLA08G0012100, ORGLA01G0377200, ORGLA04G0205400, ORGLA07G0128300, ORGLA04G0084000, ORGLA04G0073600, EPlOGLG00000025152, ORGLA01G0160800, EPlOGLG00000020019, EPlOGLG00000021154, ORGLA04G0196900, ORGLA03G0189900, ORGLA11G0119700, ORGLA02G0333800, ORGLA11G0010700, ORGLA09G0092100, ORGLA06G0034400, ORGLA04G0110300, ORGLA04G0160600, ORGLA01G0322900, ORGLA03G0241800, ORGLA01G0028900, ORGLA03G0281200,
ORGLA06G0195200, ORGLA09G0142800, ORGLA06G0209600, ORGLA03G0226600, ORGLA08G0231100, ORGLA04G0189100, ORGLA12G0040100, ORGLA11G0154100, ORGLA04G0069700, ORGLA08G0140200, ORGLA11G0050900, ORGLA01G0292300, ORGLA05G0174800, ORGLA01G0273500, ORGLA03G0140900, ORGLA05G0148700, ORGLA02G0328300, ORGLA07G0155700, ORGLA07G0101300, ORGLA05G0020500, EPlOGLG00000021707, EPlOGLG00000008945, ORGLA07G0042700, EPlOGLG00000001983, ORGLA05G0243200,
ORGLA01G0234300, ORGLA03G0359500, ORGLA02G0180700, ORGLA07G0131300, EPlOGLG00000004082, ORGLA04G0100800, ORGLA03G0144000, ORGLA08G0230300, ORGLA02G0061500, ORGLA09G0071400, ORGLA05G0184400, ORGLA12G0012600, ORGLA04G0152200, ORGLA06G0167000, ORGLA09G0034600, EPlOGLG00000003090, ORGLA05G0066400, ORGLA03G0172600, ORGLA12G0117100, EPlOGLG00000006863, ORGLA05G0121800, EPlOGLG00000025588, ORGLA06G0175900, ORGLA09G0173700, ORGLA09G0135800,
EPlOGLG00000007459, ORGLA04G0134800, ORGLA01G0412700, ORGLA05G0194200, ORGLA03G0019800, ORGLA04G0176400, ORGLA01G0276000, ORGLA02G0309100, EPlOGLG00000011003, ORGLA01G0030100, EPlOGLG00000040383, ORGLA03G0060700, ORGLA03G0081800, ORGLA01G0347500, ORGLA09G0057000, ORGLA03G0093900, ORGLA12G0096800, ORGLA03G0062100, ORGLA07G0148500, ORGLA03G0140100, ORGLA07G0195000, ORGLA06G0014700, ORGLA02G0042900, ORGLA10G0127600, ORGLA07G0020100,
ORGLA06G0032500, ORGLA08G0211200, EPlOGLG00000024950, ORGLA05G0128200, ORGLA06G0193400, ORGLA03G0225500, ORGLA05G0218300, ORGLA12G0165200, ORGLA04G0122100, ORGLA03G0081600, ORGLA04G0209300
